Malonyl-CoA biosynthesis in Thermolongibacillus altinsuensis

Class: Lipid metabolism. Proteins placed by automatic annotation (unreviewed entries).

Sub-pathway: malonyl-CoA from acetyl-CoA
Step 1 of 1: biotin carboxylase (EC 6.3.4.14). Genes: EDD69_11844 (A0A4R1QAK0), EDD69_10818 (A0A4R1QF16)
  N(6)-biotinyl-L-lysyl-[protein] + hydrogencarbonate + ATP = N(6)-carboxybiotinyl-L-lysyl-[protein] + ADP + phosphate + H(+) [RHEA:13501]
Step 1 of 1: acetyl-CoA carboxytransferase (EC 2.1.3.15). Genes: accA (EDD69_10367, A0A4R1QJT0), accD (EDD69_10366, A0A4R1QNZ0)
  N(6)-carboxybiotinyl-L-lysyl-[protein] + acetyl-CoA = N(6)-biotinyl-L-lysyl-[protein] + malonyl-CoA [RHEA:54728]
